Organism: Spirodela polyrhiza
Source: MapMan bin assignment (MapMan store resource 545)

Genes assigned to this bin (2):
- spipo13g0010400
- spipo4g0115200

MapMan bin: Photosynthesis > photophosphorylation > photosystem II > photosynthetic acclimation > non-photochemical quenching (NPQ) > qE/qZ-type quenching > pH-sensor protein (PsbS)
Identifier: 1.1.1.5.3.1.1
Parent bin: Photosynthesis > photophosphorylation > photosystem II > photosynthetic acclimation > non-photochemical quenching (NPQ) > qE/qZ-type quenching
